1,6-anhydro-N-acetylmuramate degradation in Sphingomonas jatrophae

Class: Amino-sugar metabolism. Proteins placed by automatic annotation (unreviewed entries).

Member: anhydro-N-acetylmuramic acid kinase (EC 2.7.1.170). Genes: anmK (SAMN05192580_0522, A0A1I6JMC6)
  1,6-anhydro-N-acetyl-beta-muramate + ATP + H2O = N-acetyl-D-muramate 6-phosphate + ADP + H(+) [RHEA:24952]
